Fatty Acid Metabolism in Nostoc calcicola FACHB 389
Subsystem of EMBL GEMs Nostoc calcicola FACHB 389, a genome-scale metabolic model of Nostoc calcicola FACHB 389. It holds 4 reactions.
The model file names no subsystems; reactions are grouped by the subsystem or pathway that their identifiers have in BiGG, VMH, KEGG or MetaCyc, so a group may be only a fragment of its pathway.

1. FAO10
   ATP + 9 CoA + 7 FAD + 8 H2O + 8 NAD+ + Octadecenoate (n-C18:1) => 9 Acetyl-CoA + AMP + 7 FADH2 + 8 H+ + 8 NADH + Diphosphate  (cytosol)

2. PLIPA1E160, EC 3.1.1.32
   H2O + Phosphatidylethanolamine (dihexadecanoyl, n-C16:0) => 2-Acyl-sn-glycero-3-phosphoethanolamine (n-C16:0) + H+ + Hexadecanoate (n-C16:0)  (cytosol)

3. PLIPA1E180, EC 3.1.1.32
   H2O + Phosphatidylethanolamine (dioctadecanoyl, n-C18:0) => 2-Acyl-sn-glycero-3-phosphoethanolamine (n-C18:0) + H+ + Octadecanoate (n-C18:0)  (cytosol)

4. Fatty acid oxidation (octadecanoate) (FAO3)
   ATP + 9 CoA + 8 FAD + 8 H2O + 8 NAD+ + Octadecanoate (n-C18:0) => 9 Acetyl-CoA + AMP + 8 FADH2 + 8 H+ + 8 NADH + Diphosphate  (cytosol)